# Pentose and glucuronate interconversions - Neisseria zalophi
KEGG pathway nzl00040
Organism: Neisseria zalophi (Prokaryotes > Bacteria > Betaproteobacteria > Neisseria)
The steps and any description are KEGG's general ones. This genome's genes are matched to them by orthology.
Only part of this genome's gene assignments is listed here.
Class: Metabolism > Carbohydrate metabolism

## Reactions
* D-Glucose 1-phosphate => UDP-glucose. UTP + D-Glucose 1-phosphate <=> Diphosphate + UDP-glucose (R00289, EC 2.7.7.9). Catalysed by UTP--glucose-1-phosphate uridylyltransferase: galU (D0T92_06740).
* D-Ribulose 5-phosphate <=> D-Xylulose 5-phosphate (R01529, EC 5.1.3.1). Catalysed by ribulose-phosphate 3-epimerase: D0T92_05855.
